Isopentenyl diphosphate biosynthesis via DXP pathway in Brenneria goodwinii

Class: Isoprenoid biosynthesis. Proteins placed by automatic annotation (unreviewed entries).

Sub-pathway: isopentenyl diphosphate from 1-deoxy-D-xylulose 5-phosphate
Step 1 of 6: 1-deoxy-D-xylulose-5-phosphate reductoisomerase (EC 1.1.1.267). Genes: dxr (BN1221_00414c, A0A0G4JQ17)
  2-C-methyl-D-erythritol 4-phosphate + NADP(+) = 1-deoxy-D-xylulose 5-phosphate + NADPH + H(+) [RHEA:13717]
Step 2 of 6: 2-C-methyl-D-erythritol 4-phosphate cytidylyltransferase (EC 2.7.7.60). Genes: ispD (BN1221_02648, A0A0G4JWY4)
  2-C-methyl-D-erythritol 4-phosphate + CTP + H(+) = 4-CDP-2-C-methyl-D-erythritol + diphosphate [RHEA:13429]
Step 3 of 6: 4-(cytidine 5'-diphospho)-2-C-methyl-D-erythritol kinase (EC 2.7.1.148). Genes: ispE (BN1221_04129c, A0A0G4K0K9)
  4-CDP-2-C-methyl-D-erythritol + ATP = 4-CDP-2-C-methyl-D-erythritol 2-phosphate + ADP + H(+) [RHEA:18437]
Step 4 of 6: 2-C-methyl-D-erythritol 2,4-cyclodiphosphate synthase (EC 4.6.1.12). Genes: ispF (BN1221_02649, A0A0G4JWB7)
  4-CDP-2-C-methyl-D-erythritol 2-phosphate = 2-C-methyl-D-erythritol 2,4-cyclic diphosphate + CMP [RHEA:23864]
Step 5 of 6: (E)-4-hydroxy-3-methylbut-2-enyl-diphosphate synthase (flavodoxin) (EC 1.17.7.3). Genes: ispG (BN1221_02913, A0A0G4JWY0)
  (2E)-4-hydroxy-3-methylbut-2-enyl diphosphate + oxidized [flavodoxin] + H2O + 2 H(+) = 2-C-methyl-D-erythritol 2,4-cyclic diphosphate + reduced [flavodoxin] [RHEA:43604]
Step 6 of 6: 4-hydroxy-3-methylbut-2-enyl diphosphate reductase (EC 1.17.7.4). Genes: ispH (BN1221_02348, A0A0G4JVZ6)
  isopentenyl diphosphate + 2 oxidized [2Fe-2S]-[ferredoxin] + H2O = (2E)-4-hydroxy-3-methylbut-2-enyl diphosphate + 2 reduced [2Fe-2S]-[ferredoxin] + 2 H(+) [RHEA:24488]
  dimethylallyl diphosphate + 2 oxidized [2Fe-2S]-[ferredoxin] + H2O = (2E)-4-hydroxy-3-methylbut-2-enyl diphosphate + 2 reduced [2Fe-2S]-[ferredoxin] + 2 H(+) [RHEA:24825]
